# Integrated stress response (ISR) signaling pathway - Schaalia turicensis
KEGG pathway stuc04156
Organism: Schaalia turicensis (Prokaryotes > Bacteria > Actinomycetota > Schaalia)
Projected from a reference pathway through KEGG orthologs, so not all of it need apply to this organism.
Class: Cellular Processes > Cell growth and death

## Genes
- G5S47_01145: tRNA-Met [K14230]
- G5S47_01490: tRNA-Ile [K14230]
- G5S47_02020: tRNA-Met [K14230]
- dnaK (G5S47_07025): molecular chaperone DnaK [K04043]
- groL (G5S47_01195): chaperonin GroEL [K04077; EC 5.6.1.7]
